L-threonine biosynthesis in Nitrosomonas eutropha C91

Class: Amino-acid biosynthesis. Proteins placed by automatic annotation (unreviewed entries).

Sub-pathway: L-threonine from L-aspartate
Step 1 of 5: aspartate kinase (EC 2.7.2.4). Genes: Neut_2084 (Q0AEC6)
  L-aspartate + ATP = 4-phospho-L-aspartate + ADP [RHEA:23776]
Step 2 of 5: aspartate-semialdehyde dehydrogenase (EC 1.2.1.11). Genes: asd (Neut_1148, Q0AGX9)
  L-aspartate 4-semialdehyde + phosphate + NADP(+) = 4-phospho-L-aspartate + NADPH + H(+) [RHEA:24284]

Not placed at a step:
Other members. Genes: Neut_0865 (Q0AHQ4)
